Pyridoxal phosphate biosynthesis in Pseudomonas syringae pv. syringae B728a

Genome GCF_000012245.1 (Gammaproteobacteria); 6 of 8 orthologous groups present.

- PdxB, 4-phosphoerythronate dehydrogenase (COG1052; EC 1.1.1.290): PSYR_RS05415 (WP_011266786.1, 324 aa), PSYR_RS16150 (WP_011268235.1, 318 aa), PSYR_RS16775 (WP_011268300.1, 310 aa)
  4-phospho-D-erythronate + NAD(+) = (R)-3-hydroxy-2-oxo-4-phosphooxybutanoate + NADH + H(+)
- dxs, Deoxyxylulose-5-phosphate synthase (COG1154; EC 2.2.1.7): PSYR_RS03135 (WP_011266507.1, 630 aa)
  D-glyceraldehyde 3-phosphate + pyruvate + H(+) = 1-deoxy-D-xylulose 5-phosphate + CO2
- pdxA, 4-hydroxy-L-threonine phosphate dehydrogenase PdxA (COG1995; EC 1.1.1.262): PSYR_RS23995 (WP_011269132.1, 329 aa)
  4-(phosphooxy)-L-threonine + NAD(+) = 3-amino-2-oxopropyl phosphate + CO2 + NADH
- pdxJ, Pyridoxine 5'-phosphate synthase PdxJ (COG0854; EC 2.6.99.2): PSYR_RS20435 (WP_011268754.1, 246 aa)
  3-amino-2-oxopropyl phosphate + 1-deoxy-D-xylulose 5-phosphate = pyridoxine 5'-phosphate + phosphate + 2 H2O + H(+)
- pdxK, Pyridoxal/pyridoxine/pyridoxamine kinase (COG2240; EC 2.7.1.35): PSYR_RS26350 (WP_011269407.1, 288 aa)
  pyridoxal + ATP = pyridoxal 5'-phosphate + ADP + H(+)
- pdxH, Pyridoxine/pyridoxamine 5'-phosphate oxidase (COG0259; EC 1.4.3.5): PSYR_RS19930 (WP_011268697.1, 215 aa)
  (1) pyridoxamine 5'-phosphate + O2 + H2O = pyridoxal 5'-phosphate + H2O2 + NH4(+). (2) pyridoxine 5'-phosphate + O2 = pyridoxal 5'-phosphate + H2O2
Not found in this genome: SNZ1 (COG0214), SNZ2 (COG0311)
